Carbohydrate-active enzymes of one genome, by CAZy family (JGI protein ids).
Glycoside Hydrolases (GH) in 217 proteins; GlycosylTransferases (GT) in 96 proteins; Polysaccharide Lyases (PL) in 9 proteins; Carbohydrate Esterases (CE) in 36 proteins; Auxiliary Activitys (AA) in 108 proteins; Carbohydrate-Binding Modules (CBM) in 88 proteins

GH1
  211465
GH2
  207343
  203106
  201348
  209722
  201731
  207004
  209199
  205641
GH3
  210495
  207067
  201691
  202123
  205430
  207243
  208946
  204860
  204956
  210738
  207986
GH5
  209894
  211518
  207228
  204609
  205972
  201488
  208100
  206584
  207766
  208952
  208746
GH6
  206910
  205334
GH6+CBM1
  206663
GH7
  209253
  207642
  201987
  206739
  208148
GH7+CBM1
  205444
GH10
  210609
  209218
  204957
  207705
  206847
  204292
GH10+CBM1
  208594
GH11
  209965
  201259
  206469
  201174
  208704
GH11+CBM1
  205342
GH12
  210720
  207540
GH13
  206401
  202869
  207788
  208075
GH13+CBM20
  202514
GH13+GH133
  201842
GH13+GT5
  207789
  207992
GH15
  202421
GH15+CBM20
  205775
  205893
GH16
  202466
  210465
  206702
  210450
  205104
  207386
  211353
  204010
  210489
  211184
  203849
  202186
GH17
  211613
  202475
  202848
  205788
GH18
  204836
  208385
  208173
  201428
  202127
  203943
  208232
  207908
  205576
GH18+CBM1
  210031
GH18+CBM50
  203269
GH20
  202192
GH24
  209261
GH27
  208720
  210074
GH30
  208229
  210861
  208175
GH31
  203855
  207937
  204819
  201888
  205665
GH35
  202689
GH36
  206473
GH37
  201407
  204941
GH38
  202277
GH43
  201296
  207372
  203379
  204146
  209209
  207592
GH43+CBM35
  210520
GH43+CBM42
  210530
GH43+CBM6
  208714
GH43+CBM91
  205428
  209203
GH43+CBMnc
  207384
GH45
  202350
GH45+CBM1
  206808
GH47
  204364
  209878
  201546
  202391
  203802
  207122
  207308
  201949
  208954
GH51
  208506
GH53
  202924
GH55
  210693
  207670
  204052
  210483
  203037
  201233
  207152
GH62
  210529
GH62+CBM1
  209101
GH63
  204481
GH64
  204743
GH67
  209110
GH71
  206993
  202889
GH71+CBM24+CBM24
  210082
GH72
  206217
  206357
  207837
  204015
  210339
GH72+CBM43
  204303
GH74+CBM1
  207342
GH75
  201227
GH76
  207784
  208303
  203665
  204916
  205078
  203545
  203223
  210111
  205655
GH78
  204175
GH79
  201398
  203850
  208225
GH81
  207322
GH92
  207193
  210312
GH93
  207790
  206655
  207987
GH94
  208108
GH114
  206867
GH115
  204409
  206747
  209071
GH125
  209808
  202169
  207192
  206692
GH128
  206074
  203755
  205425
GH131
  211001
GH131+CBM1
  206552
GH132
  202945
  209776
GH135
  206866
GH152
  202767
GH154
  204433
GHnc
  205592
  202082
  201376
  206229
  205236
GT1
  208729
  206041
  201908
  211009
  206932
  209049
  210200
  206495
GT2
  205732
  209509
  210719
  202477
  201383
  205528
  203954
  206816
  204616
  205847
  201214
  203103
  203728
  205540
  205182
  205731
GT3
  205059
GT4
  206862
  207897
  207613
  206348
  206436
  209377
GT8
  204455
  204468
  205214
  206707
GT15
  206417
  210218
  211685
  204843
  207340
GT17
  202222
GT20
  201784
  208010
  208647
GT21
  204656
GT22
  209989
  201914
  211138
  211503
GT24
  208501
GT31
  207991
  208300
  203567
GT32
  209957
  210725
  204543
  210684
  202723
GT33
  210318
GT34
  206212
  202465
GT35
  203692
GT39
  202491
  203376
  206101
GT41
  204105
GT48
  208852
GT50
  208362
GT55
  211707
GT57
  210932
  202210
GT58
  210226
GT59
  203533
GT62
  202161
  209717
  205234
GT66
  202618
GT69
  207341
  209929
  206857
GT76
  207366
GT90
  209113
  201446
  211430
GT139
  207339
GTnc
  210488
  207765
  204617
  204945
  206883
  204544
  210867
  209265
  208783
PL1
  207883
  207943
  209255
  210352
PL3
  209138
  206785
PL4
  206995
PL35
  203105
PL42
  201193
CE1
  210076
  205454
  206394
  209485
  209997
CE1+CBM1
  201697
  208105
CE3
  201289
  206758
  209891
CE3+CBM1
  202774
CE4
  211597
  209038
CE5
  201284
  210514
  205408
  203424
  202780
  211348
CE5+CBM1
  208583
CE8
  207368
CE9
  207242
CE12
  203501
CE15
  201197
  209060
CE16
  203543
CEnc
  203416
  202978
  209719
CEnc+CBM1
  203748
  208059
AA1
  203902
  202800
  209667
  209345
  207079
  210133
  208274
  210697
  207962
  209009
  210627
  210459
  208333
AA2
  201815
  201940
AA3
  208356
  204630
  207728
  202846
  201234
  208275
  209968
  205481
  208387
  209000
  208568
  206876
  203481
  206703
  207952
  206885
  209254
  207643
  210622
  210094
  209239
  210170
  203594
  203745
  209823
  208567
  210159
  206536
  210562
AA4
  208722
  201302
  205647
  203480
AA5
  203104
  201963
AA6
  201863
AA7
  208606
  204291
  211583
AA8
  206998
  203421
  203418
  201191
  211735
  211760
AA8+AA3
  206892
AA8+AA3+CBM1
  210795
AA9
  203474
  209821
  208269
  205729
  209059
  209165
  209024
  204023
  210537
  204601
  210675
  205636
  203499
  209252
  210123
  208691
  210718
  206891
  209225
  209176
  209240
  205388
  204359
  207369
  204610
AA9+CBM1
  208910
  206639
  201230
  203488
  204542
  210741
  206719
AA11
  204695
  201744
  204782
  207680
  206369
AA12
  207395
  205298
  207673
  203803
AA13+CBM20
  206583
AA14
  208645
AA16
  211759
CBM1
  210696
CBM1+CE15
  203809
CBM1+CE16
  209097
CBM1+GH10
  208678
CBM1+GH5
  201817
CBM1+GH6
  203843
CBM18
  210180
CBM18+CBM18
  208190
CBM18+CBM18+CBM18
  203428
  210504
CBM18+CBM18+CBM18+CBM18
  208189
CBM18+CBM18+CBM18+CBM18+CBM18
  209156
CBM18+CBM18+GH18
  209157
CBM18+CE4+CBM18
  201688
CBM18+CE4+CBM18+CBM18
  210864
CBM18+GH16
  211689
CBM21
  210541
CBM35+GH26
  207872
CBM48
  206959
  205158
CBM48+GH13
  209483
CBM50
  209557
  205449
  201316
  207591
  207864
CBM50+CBM18+GH18
  207918
  204846
  207967
  205713
CBM50+CBM50
  205725
  208233
  206782
CBM50+CBM50+CBM18+GH18
  210193
  203427
CBM50+CBM50+CBM50
  207969
CBM50+CBM50+CBM50+CBM18+GH18
  207595
CBM50+CBM50+CBM50+CBM50
  207919
CBM50+CBM50+CBM50+CBM50+CBM18+GH18
  210206
CBM50+CBM50+CBM50+CBM50+CBM50
  207599
CBM52
  211569
  208068
CBM87+CE18
  206868
CBMnc
  210422

Name of this entry: Podospora anserina S mat+ (Podan3).